# Quorum sensing - Halomonas beimenensis
KEGG pathway hbe02024
Organism: Halomonas beimenensis (Prokaryotes > Bacteria > other Gammaproteobacteria > Halomonas)
Genes are placed on KEGG's reference pathway by orthology. The organism may not use every step.
Class: Cellular Processes > Cellular community - prokaryotes

Quorum sensing (QS) is a regulatory system that allows bacteria to share information about cell density and adjust gene expression accordingly. All QS bacteria produce and release chemical signal molecules called autoinducers (AIs) that increase in concentration as a function of cell density. The most commonly studied AIs belong to one of the following three categories: acylated homoserine lactones, also referred to as AI-1, used by Gram-negative bacteria; peptide signals, used by Gram-positive bacteria; and AI-2, used by both Gram-negative and Gram-positive bacteria. QS can be divided into at least 4 steps: production of AIs by the bacterial cell; release of AIs, either actively or passively, into the surrounding environment; recognition of AIs by specific receptors; and leading to changes in gene regulation once they exceed a threshold concentration. The processes controlled by QS include virulence, competence, conjugation, antibiotic production, motility, sporulation, and biofilm formation.

[Interactions and regulation (reference wiring, genes placed by orthology)]
luxS1/luxS2 is linked to luxP via AI-2.
qseC activates qseB and glrR by phosphorylation.
qseB induces expression of flhD and flhC.
glrK activates glrR by phosphorylation.
luxS1/luxS2 is linked to R-THMF (relation type not given).

[Genes]
luxS1 (BEI_1338): S-ribosylhomocysteine lyase [K07173; EC 4.4.1.21]
luxS2 (BEI_1717): S-ribosylhomocysteine lyase [K07173; EC 4.4.1.21]
luxP (BEI_3078): autoinducer 2-binding periplasmic protein LuxP precursor [K10910]
hfq (BEI_2771): RNA-binding protein Hfq [K03666]
trpE (BEI_0878): anthranilate synthase component I [K01657; EC 4.1.3.27]
trpG (BEI_0880): anthranilate synthase, amidotransferase component [K01658; EC 4.1.3.27]
BEI_3190: 2-keto-3-deoxy-D-arabino-heptulosonate-7-phosphate synthase I alpha [K01626; EC 2.5.1.54]
BEI_1281: 2-keto-3-deoxy-D-arabino-heptulosonate-7-phosphate synthase I alpha [K01626; EC 2.5.1.54]
phzF (BEI_1369): phenazine biosynthesis protein PhzF like [K06998; EC 5.3.3.17]
qseC (BEI_3557): sensory histidine kinase QseC [K07645; EC 2.7.13.3]
qseB (BEI_3556): two-component system response regulator QseB [K07666]
glrK (BEI_3113): sensor histidine kinase GlrK [K07711; EC 2.7.13.3]
glrR (BEI_3111): transcriptional response regulatory protein GlrR [K07715]
flhD (BEI_3650): flagellar transcriptional activator FlhD [K02403]
flhC (BEI_3649): flagellar transcriptional activator FlhC [K02402]
BEI_1071: glutamate decarboxylase [K01580; EC 4.1.1.15]
BEI_0329: hypothetical protein [K20265]
BEI_2929: quinol monooxygenase [K11530; EC 5.3.1.32]
BEI_1364: spermidine/putrescine import ABC transporter substrate-binding protein PotD [K02055]
BEI_3515: branched-chain amino acid ABC transporter, amino acid-binding protein [K01999]
BEI_1526: benzoate transport, extracellular ligand-binding receptor [K01999]
BEI_0777: leucine-, isoleucine-, valine-, threonine-, and alanine-binding protein [K01999]
livH2 (BEI_3513): high-affinity branched-chain amino acid transport system permease protein LivH [K01997]
BEI_1527: benzoate transport, inner-membrane translocator [K01997]
livH1 (BEI_0778): high-affinity branched-chain amino acid transport system permease protein LivH [K01997]
livM2 (BEI_1528): branched-chain amino acid transport system permease protein LivM [K01998]
livM1 (BEI_0779): branched-chain amino acid transport system permease protein LivM [K01998]
livM3 (BEI_3514): branched-chain amino acid transport system permease protein LivM [K01998]
livG2 (BEI_3511): branched-chain amino acid transport ATP-binding protein LivG [K01995]
sufC2 (BEI_1529): iron-sulfur cluster assembly ATPase protein SufC [K01995]
livG1 (BEI_0775): branched-chain amino acid transport ATP-binding protein LivG [K01995]
livF2 (BEI_1530): branched-chain amino acid transport ATP-binding protein LivF [K01996]
livF1 (BEI_0776): branched-chain amino acid transport ATP-binding protein LivF [K01996]
livF3 (BEI_3512): branched-chain amino acid transport ATP-binding protein LivF [K01996]
BEI_2878: T1SS secreted agglutinin RTX [K20276]
BEI_2274: long-chain-fatty-acid--CoA ligase [K01897; EC 6.2.1.3]
zur (BEI_1826): zinc uptake regulation protein ZUR [K09823]
ribA (BEI_0058): GTP cyclohydrolase II [K01497; EC 3.5.4.25]
ribD (BEI_2856): riboflavin biosynthesis protein RibD [K11752; EC 3.5.4.26, 1.1.1.193]
BEI_1839: dipeptide-binding ABC transporter, periplasmic substrate-binding component [K02035]
BEI_1394: hypothetical protein [K02035]
BEI_1840: peptide ABC transporter, permease component [K02033]
BEI_1393: oligopeptide transport system permease protein OppB [K02033]
BEI_1841: dipeptide transport system permease protein DppC [K02034]
BEI_1392: dipeptide transport system permease protein DppC [K02034]
BEI_1842: dipeptide transport ATP-binding protein DppD [K02031]
BEI_1391: dipeptide transport ATP-binding protein DppF [K02031]
BEI_1390: dipeptide transport ATP-binding protein DppF [K02032]
BEI_1843: dipeptide transport ATP-binding protein DppF [K02032]
yidC (BEI_3805): inner membrane protein translocase component YidC, long form [K03217]
secE (BEI_3452): protein translocase subunit SecE [K03073]
secG (BEI_0181): protein-export membrane protein SecG [K03075]
secY (BEI_3419): protein translocase subunit SecY [K03076]
yajC (BEI_0428): preprotein translocase subunit YajC [K03210]
secA (BEI_1219): protein translocase subunit SecA [K03070; EC 7.4.2.8]
ftsY (BEI_3251): signal recognition particle receptor FtsY [K03110]
secB (BEI_0032): protein-export protein SecB (maintains pre-export unfolded state) [K03071]
BEI_3278: signal recognition particle protein Ffh [K03106; EC 3.6.5.4]

[Compounds on the reference map, across all species]
Oxygen; Orthophosphate; Sulfate; Succinate semialdehyde; 4-Aminobutanoate; L-Noradrenaline; L-Adrenaline; L-Fucose; N-Butyryl-L-homoserine lactone; N-(3-Oxooctanoyl)homoserine lactone; N-Heptanoylhomoserine lactone; N-(3-Hydroxy-7-cis-tetradecenoyl)homoserine lactone; 2-Heptyl-3-hydroxy-quinolone; AI-2; 3',5'-Cyclic diGMP; CAI-1; N-Acyl-L-homoserine lactone; cis-11-Methyl-2-dodecenoic acid; 2-Heptyl-4(1H)-quinolone; N-(4-Coumaroyl)-L-homoserine lactone; (4S)-4-Hydroxy-5-phosphooxypentane-2,3-dione; N-(3-Hydroxybutanoyl)-L-homoserine lactone; N-Hexanoyl-L-homoserine lactone; N-(3-Oxohexanoyl)-L-homoserine lactone; N-Octanoyl-L-homoserine lactone; N-3-Hydroxyoctanoyl-L-homoserine lactone; N-3-Oxo-dodecanoyl-L-homoserine lactone; cis-2-Dodecenoic acid; AIP-1; CSP; CSP; Blp; SHP2; SHP3; cCF10; iCF10; cAD1; iAD1; ComX pheromone; PhrA pentapeptide; PhrC pentapeptide; PhrE pentapeptide; PhrF pentapeptide; PhrG pentapeptide; PhrH pentapeptide; PhrK pentapeptide; NprX peptide; PapR peptide; AIP-2; AIP-3; AIP-4; AgrD peptide; AgrD1 peptide; GBAP; R-THMF

[Related pathways]
Phenazine biosynthesis; Flagellar assembly
